Glutathione metabolism in Corvus moneduloides

Class: Sulfur metabolism. Proteins placed by automatic annotation (unreviewed entries).

Member: glutathione gamma-glutamate hydrolase (EC 3.4.19.13); gamma-glutamyltransferase (EC 2.3.2.2). Genes: GGT1 (A0A8C3D1Y2), GGT7 (A0A8C3ENC9)
  an S-substituted glutathione + H2O = an S-substituted L-cysteinylglycine + L-glutamate [RHEA:59468]
  glutathione + H2O = L-cysteinylglycine + L-glutamate [RHEA:28807]
  an N-terminal (5-L-glutamyl)-[peptide] + an alpha-amino acid = 5-L-glutamyl amino acid + an N-terminal L-alpha-aminoacyl-[peptide] [RHEA:23904]
